N(7)-methylguanine-tRNA biosynthesis in Campylobacter devanensis

Class: tRNA modification. Proteins placed by automatic annotation (unreviewed entries).

Member: tRNA (guanine(46)-N(7))-methyltransferase (EC 2.1.1.33). Genes: trmI (CIGN_0594, A0A1X9SRN4)
  guanosine(46) in tRNA + S-adenosyl-L-methionine = N(7)-methylguanosine(46) in tRNA + S-adenosyl-L-homocysteine [RHEA:42708]
